A KEGG organism pathway
Organism: Lachnospiraceae bacterium KM106-2 (Prokaryotes > Bacteria > Clostridia > unclassified Lachnospiraceae)
The steps and any description are KEGG's general ones. This genome's genes are matched to them by orthology.

[Reactions]
  2-Phosphoglycolate => Glycolate. 2-Phosphoglycolate + H2O <=> Glycolate + Orthophosphate (R01334, EC 3.1.3.18). Catalysed by phosphoglycolate phosphatase: lbkm_0141, lbkm_1002, lbkm_1303.
  Hydrogen peroxide => Oxygen. 2 Hydrogen peroxide <=> Oxygen + 2 H2O (R00009, EC 1.11.1.6). Catalysed by catalase: lbkm_2112.
  Glycine => L-Serine. 5,10-Methylenetetrahydrofolate + Glycine + H2O <=> Tetrahydrofolate + L-Serine (R00945, EC 2.1.2.1). Catalysed by glycine hydroxymethyltransferase: lbkm_2745.
  Hydroxypyruvate => D-Glycerate. D-Glycerate + NAD+ <=> Hydroxypyruvate + NADH + H+ (R01388, EC 1.1.1.29). Catalysed by glycerate dehydrogenase: lbkm_3603.
  Acetyl-CoA + Oxaloacetate <=> Citrate. Citrate + CoA <=> Acetyl-CoA + H2O + Oxaloacetate (R00351, EC 2.3.3.5). Catalysed by 2-methylcitrate synthase: lbkm_3007.
  Oxalate => Formate. Oxalate <=> Formate + CO2 (R00522, EC 4.1.1.2). Catalysed by oxalate decarboxylase: lbkm_2712.
  Glycolate <=> Glyoxylate. Glycolate + NAD+ <=> Glyoxylate + NADH + H+ (R00717, EC 1.1.1.29). Catalysed by glycerate dehydrogenase: lbkm_3603.
  L-Glutamate => L-Glutamine. ATP + L-Glutamate + Ammonia <=> ADP + Orthophosphate + L-Glutamine (R00253, EC 6.3.1.2). Catalysed by glutamine synthetase: lbkm_2667, lbkm_4183.
  D-Glycerate => 2-Phospho-D-glycerate. D-Glycerate + ATP <=> 2-Phospho-D-glycerate + ADP (R08572, EC 2.7.1.165). Catalysed by glycerate 2-kinase: lbkm_1469.
  Ethylene glycol <=> Glycolaldehyde. Ethylene glycol + NAD+ <=> Glycolaldehyde + NADH + H+ (R01781, EC 1.1.1.77). Catalysed by lactaldehyde reductase: lbkm_0165, lbkm_1419.

Name of this pathway: Glyoxylate and dicarboxylate metabolism - Lachnospiraceae bacterium KM106-2
KEGG pathway lbx00630
Class: Metabolism > Carbohydrate metabolism
